Lysine metabolism in Pontibacillus yanchengensis Y32
Subsystem of EMBL GEMs Pontibacillus yanchengensis Y32, a genome-scale metabolic model of Pontibacillus yanchengensis Y32. It holds 6 reactions and 4 genes.
The model file names no subsystems; reactions are grouped by the subsystem or pathway that their identifiers have in BiGG, VMH, KEGG or MetaCyc, so a group may be only a fragment of its pathway.

1. Lysine oxygenase, EC 1.13.12.2
   L-Lysine + O2 => CO2 + H+ + H2O + 5-Aminopentanamide  (cytosol)

2. APENTAMAH, EC 3.5.1.30
   H2O + 5-Aminopentanamide => 5-Aminopentanoate + Ammonia  (cytosol)
   Genes: WP_036815225.1

3. 5-aminopentanoate:2-oxoglutarate aminotransferase, EC 2.6.1.48
   2-Oxoglutarate + 5-Aminopentanoate <=> L-Glutamate + 5-Oxopentanoate  (cytosol)
   Genes: WP_036821465.1

4. Glutarate-semialdehyde:NAD+ oxidoreductase, EC 1.2.1.20
   H2O + Nicotinamide adenine dinucleotide + 5-Oxopentanoate => 2 H+ + Nicotinamide adenine dinucleotide - reduced + Glutarate  (cytosol)
   Genes: WP_036815082.1 or WP_036818395.1

5. Glutaryl-CoA synthetase, EC 6.2.1.6
   ATP + Coenzyme A + Glutarate => ADP + Phosphate + Glutaryl-CoA  (cytosol)

6. Glutaryl-CoA dehydrogenase (citosol), EC 1.3.99.7
   Flavin adenine dinucleotide oxidized + H+ + Glutaryl-CoA => Crotonoyl-CoA + CO2 + Flavin adenine dinucleotide reduced  (cytosol)

Genes: WP_036815225.1, WP_036821465.1, WP_036815082.1, WP_036818395.1